Malonyl-CoA biosynthesis in Tengunoibacter tsumagoiensis

Class: Lipid metabolism. Proteins placed by automatic annotation (unreviewed entries).

Sub-pathway: malonyl-CoA from acetyl-CoA
Step 1 of 1: biotin carboxylase (EC 6.3.4.14). Genes: KTT_03230 (A0A401ZUR7)
  N(6)-biotinyl-L-lysyl-[protein] + hydrogencarbonate + ATP = N(6)-carboxybiotinyl-L-lysyl-[protein] + ADP + phosphate + H(+) [RHEA:13501]
Step 1 of 1: acetyl-CoA carboxytransferase (EC 2.1.3.15). Genes: accA_1 (KTT_18470, A0A401ZYP7), accD_1 (KTT_18480, A0A401ZYQ8), accA_2 (KTT_47710, A0A402A6Z9), accD_2 (KTT_47720, A0A402A704)
  N(6)-carboxybiotinyl-L-lysyl-[protein] + acetyl-CoA = N(6)-biotinyl-L-lysyl-[protein] + malonyl-CoA [RHEA:54728]

Not placed at a step:
Other members. Genes: KTT_01900 (A0A401ZTY6)
